Organism: Paraburkholderia fungorum. Proteins placed by automatic annotation (unreviewed entries).

Member: alpha,alpha-trehalose-phosphate synthase (UDP-forming) (EC 2.4.1.15). Genes: SAMN05443245_1130 (A0A1H1ACT1), SAMN05443245_1821 (A0A1H1BUC9), SAMN05443245_2528 (A0A1H1D8W7)
  D-glucose 6-phosphate + UDP-alpha-D-glucose = alpha,alpha-trehalose 6-phosphate + UDP + H(+) [RHEA:18889]
Member: trehalose-phosphatase (EC 3.1.3.12). Genes: SAMN05443245_2529 (A0A1H1D976)
  alpha,alpha-trehalose 6-phosphate + H2O = alpha,alpha-trehalose + phosphate [RHEA:23420]
Other members. Genes: SAMN05443245_3339 (A0A1H1GWV2)

Pathway: trehalose biosynthesis (glycan biosynthesis) in Paraburkholderia fungorum.
